Organism: Cyanidiococcus yangmingshanensis. Proteins placed by automatic annotation (unreviewed entries).

Sub-pathway: acetoacetate and fumarate from L-phenylalanine
Step 6 of 6: fumarylacetoacetase (EC 3.7.1.2). Genes: F1559_002234 (A0A7J7IR23)
  4-fumarylacetoacetate + H2O = acetoacetate + fumarate + H(+) [RHEA:10244]

Not placed at a step:
Other members. Genes: F1559_001501 (A0A7J7IGC2)

Pathway: L-phenylalanine degradation (amino-acid degradation) in Cyanidiococcus yangmingshanensis.
